Pathway: Cationic antimicrobial peptide (CAMP) resistance - Acinetobacter larvae
KEGG pathway ala01503
Organism: Acinetobacter larvae (Prokaryotes > Bacteria > other Gammaproteobacteria > Acinetobacter)
Genes are placed on KEGG's reference pathway by orthology. The organism may not use every step.
Class: Human Diseases > Drug resistance: antimicrobial

Cationic antimicrobial peptides (CAMPs) play an important role in host defense against microbial infection and are key components of the innate immune response. These are found among all classes of life ranging from prokaryotes to humans. In addition to the natural peptides, thousands of synthetic variants have been produced. CAMPs weaken the integrity of the bacterial inner and outer membranes and subsequently kill bacterial cells. On the other hand, bacteria have developed a number of mechanisms against CAMPs. These resistance mechanisms include decreased affinity to CAMPs by substitution of anionic cell surface constituents with cationic molecules; biosynthesis and crosslinking of cell envelope components; external trapping mechanisms that bind or neutralize the CAMPs by direct secretion of proteins, or the release of CAMPs binding molecules from the host cell surface; membrane efflux pumps; and production of peptidases.

Interactions and regulation (reference wiring, genes placed by orthology)
- BFG52_04140 [acrA]/BFG52_09400 [acrA] binds BFG52_04135 [acrB]/BFG52_05650 [acrB]/BFG52_09405 [acrB].
- The complex of BFG52_04140 [acrA]/BFG52_09400 [acrA] + BFG52_04135 [acrB]/BFG52_05650 [acrB]/BFG52_09405 [acrB] binds BFG52_10950 [tolC]/BFG52_12055 [tolC].
- BFG52_09980 [lpxA] activates KDO2-lipid A.

Genes
- BFG52_12390: lipid A phosphoethanolamine transferase [K03760; EC 2.7.8.43]
- BFG52_04510: serine protease [K04771; EC 3.4.21.107]
- BFG52_00460: disulfide bond formation protein DsbA [K03673; EC 1.8.4.15]
- BFG52_00330: peptidylprolyl isomerase A [K03767; EC 5.2.1.8]
- BFG52_04140: efflux transporter periplasmic adaptor subunit [K03585]
- BFG52_09400: efflux transporter periplasmic adaptor subunit [K03585]
- BFG52_04135: multidrug efflux RND transporter permease [K18138]
- BFG52_05650: multidrug efflux RND transporter permease [K18138]
- BFG52_09405: RND transporter [K18138]
- BFG52_10950: hypothetical protein [K12340]
- BFG52_12055: transporter [K12340]
- BFG52_09980: acyl-[acyl-carrier-protein]--UDP-N-acetylglucosamine O-acyltransferase [K00677; EC 2.3.1.129]
